Putrescine biosynthesis III

Organism: Oryza officinalis
Source: Plant Reactome R-OOF-1119551; GO: obsolete putrescine biosynthetic process from arginine, via ornithine (GO:0033387)

Inferred computationally, by protein orthology, from the curated rice pathway; names of forms and residue numbers follow that pathway's proteins.

Part of: Amine and polyamine biosynthesis

Steps:

1. Ornithine decarboxylase
Equation: L-Orn -> CO2 + Putrescine
Location: cytosol
Catalysed by: Homologues of pyridoxal-dependent decarboxylase protein (LOC_OS02G24354.1), ornithine decarboxylase activity (EC 4.1.1.17)
Where:
  L-Orn = L-ornithinium(1+)
  Putrescine = 1,4-butanediammonium
  Homologues of pyridoxal-dependent decarboxylase protein (LOC_OS02G24354.1) = any of OfLcomp28608_c0_seq1, OfLcomp28608_c0_seq2, OfLcomp4494_c0_seq1
Leads on, in another pathway, to: Spermidine synthase (in Spermidine biosynthesis)

Members (3): OfLcomp28608_c0_seq1, OfLcomp28608_c0_seq2, OfLcomp4494_c0_seq1